EMBL GEMs Marinilabilia salmonicolor JCM 21150: NAD Metabolism
Organism: Marinilabilia salmonicolor JCM 21150
6 reactions and 5 genes.
The model file names no subsystems; reactions are grouped by the subsystem or pathway that their identifiers have in BiGG, VMH, KEGG or MetaCyc, so a group may be only a fragment of its pathway.

- ATP + Deamino-NAD+ + L-Glutamine + H2O → AMP + L-Glutamate + H+ + NAD+ + Diphosphate in the cytosol. Nicotinate-mononucleotide adenylyltransferase (EC 6.3.5.1), encoded by WP_010662712.1 or WP_010663516.1.
- H2O + NMN → Phosphate + N Ribosylnicotinamide C11H15N2O5 in the cytosol. Nicotinamide ribonucleotide phosphohydrolase (EC 3.1.3.5), encoded by WP_010663418.1 or WP_010664334.1.
- Phosphate + N Ribosylnicotinamide C11H15N2O5 ⇌ H+ + Nicotinamide + Alpha-D-Ribose 1-phosphate in the cytosol. Purine nucleoside phosphorylase (EC 2.4.2.1), encoded by WP_010664878.1.
- H+ + Nicotinate + Alpha-D-Ribose 1-phosphate → Phosphate + Nicotinate D-ribonucleoside in the cytosol. Nucleotide phosphatase (EC 2.4.2.1), encoded by WP_010664878.1.
- ATP + Nicotinate D-ribonucleoside → ADP + H+ + Nicotinate D-ribonucleotide in the cytosol. Nicotinate D-ribonucleotide synthase (ATP) (EC 2.7.1.173), encoded by WP_010664334.1.
- H2O + Nicotinate D-ribonucleotide → Phosphate + Nicotinate D-ribonucleoside in the cytosol. 5'-nucleotidase (EC 3.1.3.5), encoded by WP_010663418.1 or WP_010664334.1.